Pathway: Fructose and mannose metabolism - Takifugu flavidus (sansaifugu)
KEGG pathway tfs00051
Organism: Takifugu flavidus (sansaifugu) (Eukaryotes > Animals > Fishes > other Teleostei)
The steps and any description are KEGG's general ones. This genome's genes are matched to them by orthology.
Class: Metabolism > Carbohydrate metabolism

GDP-Man biosynthesis, Man => GDP-Man (module M01015, complete in this genome):
(1) D-Mannose => D-Mannose 6-phosphate. ATP + D-Mannose <=> ADP + D-Mannose 6-phosphate (R01326, EC 2.7.1.1). Catalysed by hexokinase: 130527405, 130515452, 130515462, 130537405, hk2 (130525921).
(2) D-Mannose 6-phosphate <=> D-Mannose 1-phosphate (R01818, EC 5.4.2.8). Catalysed by phosphomannomutase: 130528039, 130528041, pmm1 (130515074).
(3) D-Mannose 1-phosphate => GDP-mannose. GTP + D-Mannose 1-phosphate <=> Diphosphate + GDP-mannose (R00885, EC 2.7.7.13). Catalysed by mannose-1-phosphate guanylyltransferase: gmppaa (130529984), gmppb (130524471).

GDP-L-Fuc biosynthesis, GDP-Man => GDP-L-Fuc (module M01016, complete in this genome):
(1) GDP-mannose => GDP-4-dehydro-6-deoxy-D-mannose. GDP-mannose <=> GDP-4-dehydro-6-deoxy-D-mannose + H2O (R00888, EC 4.2.1.47). Catalysed by GDPmannose 4,6-dehydratase: gmds (130528404).
(2) GDP-4-dehydro-6-deoxy-D-mannose => GDP-L-fucose. GDP-L-fucose + NADP+ <=> GDP-4-dehydro-6-deoxy-D-mannose + NADPH + H+ (R05692, EC 1.1.1.271). Catalysed by GDP-L-fucose synthase: 130528409, 130528410, 130514767.

Further reactions:
- D-Fructose 6-phosphate <=> D-Mannose 6-phosphate. D-Mannose 6-phosphate <=> D-Fructose 6-phosphate (R00772, EC 5.3.1.8). Catalysed by mannose-6-phosphate isomerase: mpi (130536777).
- D-Fructose => D-Fructose 6-phosphate. ATP + D-Fructose <=> ADP + D-Fructose 6-phosphate (R00760, EC 2.7.1.1). Catalysed by hexokinase: 130527405, 130515452, 130515462, 130537405, hk2.
- D-Fructose 6-phosphate => D-Fructose 1,6-bisphosphate. ATP + D-Fructose 6-phosphate <=> ADP + D-Fructose 1,6-bisphosphate (R00756, EC 2.7.1.11). Catalysed by 6-phosphofructokinase 1: pfkpa (130513426), pfkla (130523041), pfkma (130529717), pfkmb (130524494), 130539436.
- D-Fructose 1,6-bisphosphate => D-Fructose 6-phosphate. D-Fructose 1,6-bisphosphate + H2O <=> D-Fructose 6-phosphate + Orthophosphate (R00762, EC 3.1.3.11). Catalysed by fructose-1,6-bisphosphatase I: 130517010, fbp1a (130525431), fbp2 (130525432).
- D-Fructose 1,6-bisphosphate <=> D-Glyceraldehyde 3-phosphate. D-Fructose 1,6-bisphosphate <=> Glycerone phosphate + D-Glyceraldehyde 3-phosphate (R01068, EC 4.1.2.13). Catalysed by fructose-bisphosphate aldolase, class I: aldoca (130534875), aldocb (130537687), aldoab (130531494), aldob (130531932).
- D-Glyceraldehyde 3-phosphate <=> Glycerone phosphate (R01015, EC 5.3.1.1). Catalysed by triosephosphate isomerase (TIM): tpi1b (130533028).
- beta-D-Fructose 2,6-bisphosphate => D-Fructose 6-phosphate. beta-D-Fructose 2,6-bisphosphate + H2O <=> D-Fructose 6-phosphate + Orthophosphate (R00763, EC 3.1.3.46). Catalysed by 6-phosphofructo-2-kinase / fructose-2,6-biphosphatase 3: pfkfb3 (130519315); fructose-2,6-bisphosphatase: tigarb (130519154), tigara (130536792); 6-phosphofructo-2-kinase / fructose-2,6-biphosphatase 1: pfkfb1 (130529640), 130530734; 6-phosphofructo-2-kinase / fructose-2,6-biphosphatase 2: 130530355, pfkfb2b (130524940); 6-phosphofructo-2-kinase / fructose-2,6-biphosphatase 4: pfkfb4b (130524664), 130524676.
- D-Fructose => D-Fructose 1-phosphate. ATP + D-Fructose <=> ADP + D-Fructose 1-phosphate (R00866, EC 2.7.1.3). Catalysed by ketohexokinase: khk (130524867).
- D-Fructose 1-phosphate <=> Glycerone phosphate + D-Glyceraldehyde (R02568, EC 4.1.2.13). Catalysed by fructose-bisphosphate aldolase, class I: aldoca, aldocb, aldoab, aldob.
- D-Glyceraldehyde => D-Glyceraldehyde 3-phosphate. ATP + D-Glyceraldehyde <=> ADP + D-Glyceraldehyde 3-phosphate (R01059, EC 2.7.1.28). Catalysed by triose/dihydroxyacetone kinase / FAD-AMP lyase (cyclizing): tkfc (130521985).
- beta-D-Fructose 2,6-bisphosphate => beta-D-Fructose 6-phosphate. beta-D-Fructose 2,6-bisphosphate + H2O <=> beta-D-Fructose 6-phosphate + Orthophosphate (R02731, EC 3.1.3.46). Catalysed by 6-phosphofructo-2-kinase / fructose-2,6-biphosphatase 3: pfkfb3; fructose-2,6-bisphosphatase: tigarb, tigara.
- D-Sorbitol <=> D-Fructose. D-Sorbitol + NAD+ <=> D-Fructose + NADH + H+ (R00875, EC 1.1.1.14). Catalysed by L-iditol 2-dehydrogenase: sord (130521449).
- D-Sorbitol <=> alpha-D-Glucose. D-Sorbitol + NADP+ <=> alpha-D-Glucose + NADPH + H+ (R01787, EC 1.1.1.21). Catalysed by aldehyde reductase: 130519403.
- alpha-D-Glucose <=> D-Fructose (R00878, EC 5.3.1.5). Catalysed by xylose isomerase: 130532589.
- L-Fucose => L-Fucose 1-phosphate. ATP + L-Fucose <=> ADP + L-Fucose 1-phosphate (R03161, EC 2.7.1.52). Catalysed by fucokinase: 130536886.
- L-Fucose 1-phosphate <=> GDP-L-fucose. GTP + L-Fucose 1-phosphate <=> Diphosphate + GDP-L-fucose (R01951, EC 2.7.7.30). Catalysed by fucose-1-phosphate guanylyltransferase: fpgt (130528951).
- L-Fuconate => 2-Dehydro-3-deoxy-L-fuconate. L-Fuconate <=> 2-Dehydro-3-deoxy-L-fuconate + H2O (R03688, EC 4.2.1.68). Catalysed by L-fuconate dehydratase: enosf1 (130513801).

Compounds on the reference map, across all species:
D-Fructose 6-phosphate; D-Fructose; GDP-mannose; Glycerone phosphate; D-Glyceraldehyde 3-phosphate; D-Mannose; (S)-Lactate; L-Sorbose; alpha-D-Glucose; D-Mannose 6-phosphate; GDP-L-fucose; D-Fructose 1,6-bisphosphate; Mannitol; (S)-Lactaldehyde; Mannan; L-Rhamnose; D-Glyceraldehyde; D-Mannose 1-phosphate; D-Mannitol 1-phosphate; beta-D-Fructose 2,6-bisphosphate; D-Sorbitol; L-Rhamnulose; GDP-D-mannuronate; L-Fucose; D-Fructose 1-phosphate; Sorbitol 6-phosphate; L-Fuculose 1-phosphate; L-Rhamnulose 1-phosphate; GDP-4-dehydro-6-deoxy-D-mannose; Fructan; D-Allose; L-Fuconate; L-Fuculose; (Alginate)n; L-Rhamnonate; L-Rhamnofuranose; 1,4-beta-D-Mannan; Sorbose 1-phosphate; D-Allose 6-phosphate; GDP-6-deoxy-D-talose; L-Fucose 1-phosphate; L-Rhamnono-1,4-lactone; GDP-6-deoxy-D-mannose; beta-D-Fructose 2-phosphate; 2-Dehydro-3-deoxy-L-fuconate; 2-Dehydro-3-deoxy-L-rhamnonate; (beta-D-Mannuronate)n; Oligouronide with 4-deoxy-alpha-L-erythro-hex-4-enopyranuronosyl group; ADP-mannose; 2-(alpha-D-Mannosyl)-3-phosphoglycerate; 2-O-(alpha-D-Mannosyl)-D-glycerate; L-Fucono-1,5-lactone; D-Allulose 6-phosphate; 2,4-Diketo-3-deoxy-L-fuconate; beta-L-Fucopyranose

Modules complete in this genome:
- GDP-L-Fuc biosynthesis, GDP-Man => GDP-L-Fuc (M01016)
- GDP-Man biosynthesis, Man => GDP-Man (M01015)
- GDP-Man biosynthesis, Fru-6P => GDP-Man (M01000)

Related pathways:
- Glycolysis / Gluconeogenesis; Galactose metabolism; Ascorbate and aldarate metabolism; N-Glycan biosynthesis; Amino sugar and nucleotide sugar metabolism; Pyruvate metabolism
